Sulindac metabolic pathway
Organism: Gallus gallus. WikiPathways WP2542.
This pathway was inferred from Homo sapiens pathway WP2542.gpml (WP2542_r139963) with a 85.0% conversion rate.
Classified as: xenobiotic metabolic pathway; classic metabolic pathway

Metabolism of sulindac sulfide is catalyzed by MsrA, MsrB2, and MsrB3.

Interactions:
- Sulindac-S => Sulindac sulfone (catalysed by CYP1A1)
- Sulindac-S => Sulfindac sulfide (catalysed by MSRA)
- Sulfindac sulfide => Sulindac-R (catalysed by FMO3; PMID 10807940)
- Sulindac-R => Sulindac sulfone (catalysed by (CYP1B1, CYP1A1))
- Sulindac-R => Sulfindac sulfide (catalysed by (MsrB2, MSRB3))

Genes and proteins (5): CYP1B1, MSRA, FMO3, MSRB3, CYP1A1

Metabolites: Sulfindac sulfide, Sulindac-S, Sulindac-R, Sulindac sulfone

Notes on components:
- Sulindac sulfone: The structure for the sulfone in the paper is inconsistent with the entries in ChemSpider and PubChem; I assume the paper made typographic errors.
Literature for components:
- FMO3: PMID 10807940
References:
- Etienne F et al. (2003) Reduction of Sulindac to its active metabolite, sulindac sulfide: assay and role of the methionine sulfoxide reductase system. Biochem Biophys Res Commun. PMID 14651971
- Brunell D et al. (2011) Studies on the metabolism and biological activity of the epimers of sulindac. Drug Metab Dispos. PMID 21383205
- Hamman MA et al. (2000) Stereoselective sulfoxidation of sulindac sulfide by flavin-containing monooxygenases. Comparison of human liver and kidney microsomes and mammalian enzymes. Biochem Pharmacol. PMID 10807940